AGORA2 Peptoniphilus duerdenii ATCC BAA 1640: Transport
Organism: Peptoniphilus duerdenii ATCC BAA 1640
5 reactions.
Reactions are grouped by the subsystem they have in other AGORA2 strains.

1. Adenosine Transport (1:2 Na/Adn Symport)
   Adenosine [extracellular] + 2 Sodium [extracellular] => Adenosine [cytoplasm] + 2 Sodium [cytoplasm]

2. Histidine Transport (Na, H Coupled)
   proton [cytoplasm] + L-histidine [extracellular] + 2 Sodium [extracellular] <=> proton [extracellular] + L-histidine [cytoplasm] + 2 Sodium [cytoplasm]

3. Transport of L-Phenylalanine by Atb0 Transporter
   Chloride [extracellular] + 2 Sodium [extracellular] + L-phenylalanine [extracellular] => Chloride [cytoplasm] + 2 Sodium [cytoplasm] + L-phenylalanine [cytoplasm]

4. Thiamin sodium symporter
   Sodium [extracellular] + Thiamin [extracellular] => Sodium [cytoplasm] + Thiamin [cytoplasm]

5. Transport of L-Tyrosine by Atb0 Transporter
   Chloride [extracellular] + 2 Sodium [extracellular] + L-tyrosine [extracellular] => Chloride [cytoplasm] + 2 Sodium [cytoplasm] + L-tyrosine [cytoplasm]